Glycine and Serine Metabolism in Pelagibaca abyssi JLT2014
Subsystem of EMBL GEMs Pelagibaca abyssi JLT2014, a genome-scale metabolic model of Pelagibaca abyssi JLT2014. It holds 12 reactions and 19 genes.
The model file names no subsystems; reactions are grouped by the subsystem or pathway that their identifiers have in BiGG, VMH, KEGG or MetaCyc, so a group may be only a fragment of its pathway.

1. Alanine glyoxylate aminotransferase  irreversible, EC 2.6.1.44
   L-Alanine + Glyoxylate <-> Glycine + Pyruvate  (cytosol)
   Genes: WP_076696270.1 or WP_076702795.1

2. Glycine hydroxymethyltransferase, reversible, EC 2.1.2.1
   L-Serine + 5,6,7,8-Tetrahydrofolate <-> Glycine + H2O + 5,10-Methylenetetrahydrofolate  (cytosol)
   Genes: WP_076694781.1 or WP_076694827.1 or WP_076705727.1

3. Glycine C-acetyltransferase, EC 2.3.1.37
   Acetyl-CoA + Glycine <-> L-2-Amino-3-oxobutanoate + CoA  (cytosol)
   Genes: WP_076705051.1

4. D-serine dehydrogenase
   NADP+ + D-Serine <-> 2-Aminomalonate semialdehyde + H+ + NADPH  (cytosol)
   Genes: WP_076694721.1 or WP_076698052.1

5. L-serine dehydrogenase, EC 1.1.1.276
   NADP+ + L-Serine <-> 2-Aminomalonate semialdehyde + H+ + NADPH  (cytosol)
   Genes: WP_076694721.1 or WP_076698052.1

6. Glycerate kinase, EC 2.7.1.31
   ATP + (R)-Glycerate -> D-Glycerate 2-phosphate + ADP + H+  (cytosol)
   Genes: WP_076704069.1

7. Phosphoglycerate dehydrogenase, EC 1.1.1.95
   3-Phospho-D-glycerate + NAD+ -> 3-Phosphohydroxypyruvate + H+ + NADH  (cytosol)
   Genes: WP_076697629.1 or WP_076698577.1

8. Phosphoserine transaminase, EC 2.6.1.52
   3-Phosphohydroxypyruvate + L-Glutamate -> 2-Oxoglutarate + O-Phospho-L-serine  (cytosol)
   Genes: WP_076697631.1

9. Phosphoserine phosphatase (L-serine), EC 3.1.3.3
   H2O + O-Phospho-L-serine -> Phosphate + L-Serine  (cytosol)
   Genes: WP_076700665.1

10. L-serine deaminase, EC 4.3.1.19
   L-Serine -> Ammonium + Pyruvate  (cytosol)
   Genes: WP_076694783.1 or WP_076694829.1 or WP_076698485.1 or WP_076702694.1

11. D-serine deaminase, EC 4.3.1.18
   D-Serine -> Ammonium + Pyruvate  (cytosol)
   Genes: WP_076694056.1 or WP_076694783.1

12. L-threonine dehydrogenase, EC 1.1.1.103
   NAD+ + L-Threonine -> L-2-Amino-3-oxobutanoate + H+ + NADH  (cytosol)
   Genes: WP_076705048.1